Organism: Arabidopsis thaliana
Source: MapMan bin assignment (MapMan store resource 532)

Receptor complex (3):
- COI1 (RNI-like superfamily protein)
- JAZ1 (jasmonate-zim-domain protein 1)
- TIFY10B (TIFY domain/Divergent CCT motif family protein)

MapMan bin: Phytohormone action > jasmonic acid > perception and signal transduction
Identifier: 11.7.2
Parent bin: Phytohormone action > jasmonic acid
Child terms with annotated genes: Phytohormone action > jasmonic acid > perception and signal transduction > receptor complex (3)
